Polyketide sugar unit biosynthesis - Thiothrix litoralis
KEGG pathway tlo00523
Organism: Thiothrix litoralis (Prokaryotes > Bacteria > other Gammaproteobacteria > Thiothrix)
Genes are placed on KEGG's reference pathway by orthology. The organism may not use every step.
Only part of this genome's gene assignments is listed here.
Class: Metabolism > Metabolism of terpenoids and polyketides

dTDP-L-Rha biosynthesis, Glc-1P => dTDP-L-Rha (module M00793, complete in this genome)
1. D-Glucose 1-phosphate => dTDP-glucose. dTTP + D-Glucose 1-phosphate <=> Diphosphate + dTDP-glucose (R02328, EC 2.7.7.24). Catalysed by glucose-1-phosphate thymidylyltransferase: rfbA (J9253_04075).
2. dTDP-glucose => dTDP-4-oxo-6-deoxy-D-glucose. dTDP-glucose <=> dTDP-4-oxo-6-deoxy-D-glucose + H2O (R06513, EC 4.2.1.46). Catalysed by dTDP-glucose 4,6-dehydratase: rfbB (J9253_04060).
3. dTDP-4-oxo-6-deoxy-D-glucose <=> dTDP-4-dehydro-beta-L-rhamnose (R06514, EC 5.1.3.13). Catalysed by dTDP-4-dehydrorhamnose 3,5-epimerase: J9253_00230, rfbC (J9253_04070).
4. dTDP-4-dehydro-beta-L-rhamnose => dTDP-L-rhamnose. dTDP-L-rhamnose + NADP+ <=> dTDP-4-dehydro-beta-L-rhamnose + NADPH + H+ (R02777, EC 1.1.1.133). Catalysed by dTDP-4-dehydrorhamnose reductase: rfbD (J9253_04065).

Modules complete in this genome
dTDP-L-Rha biosynthesis, Glc-1P => dTDP-L-Rha (M00793)
